Effects of nitric oxide
Organism: Danio rerio. WikiPathways WP1995.
This pathway was inferred from Homo sapiens pathway WP1995.gpml (WP1995_r141597) with a 90.0% conversion rate.
Classified as: cardiovascular system homeostasis pathway

Nitric oxide (NO) is an important signaling molecule with vasodilatory and anti-inflammatory effects, indicating a positive role in reducing hypertension and cardiovascular disease. At the same time, NO is also associated with health risks such as increased risk in carcinogenesis, and hypoxia in infants. It has been suggested that NO can also increase mitochondrial efficiency. NO can be formed from L-Arginine through the classic arginine-NO-synthase pathway, or it can be formed directly from dietary nitrite by deoxygenated globins.

Steps of the pathway (the order is not curated; it follows the arrows of the diagram):
1. Diet leads to Nitrite
2. Diet leads to Nitrate
3. Nitrite is converted to Nitric oxide (also taking part, side not shown in the drawing: Hypoxia; catalysed by 2xzgc:163057 (hbae4):2xhbae3 complex, mb, mt-co1 (COX1))
4. Nitric oxide leads to cGMP signaling
5. Nitric oxide inhibits xdh [mitochondria]
6. Nitric oxide leads to Formation of nitrosylating species
7. cGMP signaling leads to Anti-inflammatory effects
8. cGMP signaling leads to Vasodilation
9. Vasodilation leads to Reduced risk of cardiovascular disease
10. xdh [mitochondria] leads to Increased mitochondrial efficiency [mitochondria]
11. Formation of nitrosylating species leads to Increased risk of carcinogenesis
12. Nitrate is converted to Nitrite (catalysed by aox6, VItamin C, mt-co1 (COX1))
13. L-Arginine + Oxygen is converted to Nitric oxide + Citrulline (inhibited by Hypoxia; catalysed by (NOS3, nos1, nos2b))

Gene products (8): aox6, mb, nos1, COX1, nos2b, xdh, hbae4, hbae3

Small molecules: Nitric oxide (HMDB0003378), Nitrate (HMDB0002878), Citrulline (HMDB0000904), VItamin C (HMDB0000044), Nitrite (HMDB0002786), L-Arginine (HMDB0000517), Oxygen (HMDB0001377)

Diagram labels: Deoxy-hemoglobin; NOS family; NOS Family; Deoxy-myoglobin; Neuronal; Inducible; Endothelial
References:
- Hord NG et al. (2009) Food sources of nitrates and nitrites: the physiologic context for potential health benefits. Am J Clin Nutr. PMID 19439460
- Larsen FJ et al. (2011) Dietary inorganic nitrate improves mitochondrial efficiency in humans. Cell Metab. PMID 21284982
- Lundberg JO et al. (2009) Nitrate and nitrite in biology, nutrition and therapeutics. Nat Chem Biol. PMID 19915529